Pathway: Aminoacyl-tRNA biosynthesis - Campylobacter helveticus
KEGG pathway chv00970
Organism: Campylobacter helveticus (Prokaryotes > Bacteria > Campylobacterota > Campylobacter)
Projected from a reference pathway through KEGG orthologs, so not all of it need apply to this organism.
Class: Genetic Information Processing > Translation

## Reactions
  L-Tyrosine => L-Tyrosyl-tRNA(Tyr). ATP + L-Tyrosine + tRNA(Tyr) <=> AMP + Diphosphate + L-Tyrosyl-tRNA(Tyr) (R02918, EC 6.1.1.1). Catalysed by tyrosyl-tRNA synthetase: tyrS (CHELV3228_0501).
  L-Alanine => L-Alanyl-tRNA. ATP + L-Alanine + tRNA(Ala) <=> AMP + Diphosphate + L-Alanyl-tRNA (R03038, EC 6.1.1.7). Catalysed by alanyl-tRNA synthetase: alaS (CHELV3228_0415).
  L-Arginine => L-Arginyl-tRNA(Arg). ATP + L-Arginine + tRNA(Arg) <=> AMP + Diphosphate + L-Arginyl-tRNA(Arg) (R03646, EC 6.1.1.19). Catalysed by arginyl-tRNA synthetase: argS (CHELV3228_0475).
  L-Asparaginyl-tRNA(Asn) => L-Aspartyl-tRNA(Asn). L-Asparaginyl-tRNA(Asn) + L-Glutamate + Orthophosphate + ADP <=> L-Aspartyl-tRNA(Asn) + L-Glutamine + ATP + H2O (R04212, EC 6.3.5.6). Catalysed by aspartyl-tRNA(Asn)/glutamyl-tRNA(Gln) amidotransferase subunit A: gatA (CHELV3228_0442); aspartyl-tRNA(Asn)/glutamyl-tRNA(Gln) amidotransferase subunit B: gatB (CHELV3228_1660); aspartyl-tRNA(Asn)/glutamyl-tRNA(Gln) amidotransferase subunit C: gatC (CHELV3228_0743).
  L-Cysteine => L-Cysteinyl-tRNA(Cys). ATP + L-Cysteine + tRNA(Cys) <=> AMP + Diphosphate + L-Cysteinyl-tRNA(Cys) (R03650, EC 6.1.1.16). Catalysed by cysteinyl-tRNA synthetase: cysS (CHELV3228_0524).
  L-Glutamate => L-Glutamyl-tRNA(Gln). ATP + L-Glutamate + tRNA(Gln) <=> AMP + Diphosphate + L-Glutamyl-tRNA(Gln) (R03651, EC 6.1.1.24). Catalysed by nondiscriminating glutamyl-tRNA synthetase: gltX1 (CHELV3228_0912).
  Glutaminyl-tRNA => L-Glutamyl-tRNA(Gln). Glutaminyl-tRNA + L-Glutamate + Orthophosphate + ADP <=> L-Glutamyl-tRNA(Gln) + L-Glutamine + ATP + H2O (R03905, EC 6.3.5.7). Catalysed by aspartyl-tRNA(Asn)/glutamyl-tRNA(Gln) amidotransferase subunit A: gatA; aspartyl-tRNA(Asn)/glutamyl-tRNA(Gln) amidotransferase subunit B: gatB; aspartyl-tRNA(Asn)/glutamyl-tRNA(Gln) amidotransferase subunit C: gatC.
  Glycine => Glycyl-tRNA(Gly). ATP + Glycine + tRNA(Gly) <=> AMP + Diphosphate + Glycyl-tRNA(Gly) (R03654, EC 6.1.1.14). Catalysed by glycyl-tRNA synthetase alpha chain: glyQ (CHELV3228_1182); glycyl-tRNA synthetase beta chain: glyS (CHELV3228_0852).
  L-Histidine => L-Histidyl-tRNA(His). ATP + L-Histidine + tRNA(His) <=> AMP + Diphosphate + L-Histidyl-tRNA(His) (R03655, EC 6.1.1.21). Catalysed by histidyl-tRNA synthetase: hisS (CHELV3228_0418).
  L-Isoleucine => L-Isoleucyl-tRNA(Ile). ATP + L-Isoleucine + tRNA(Ile) <=> AMP + Diphosphate + L-Isoleucyl-tRNA(Ile) (R03656, EC 6.1.1.5). Catalysed by isoleucyl-tRNA synthetase: ileS (CHELV3228_0441).
  L-Leucine => L-Leucyl-tRNA. ATP + L-Leucine + tRNA(Leu) <=> AMP + Diphosphate + L-Leucyl-tRNA (R03657, EC 6.1.1.4). Catalysed by leucyl-tRNA synthetase: leuS (CHELV3228_1300).
  L-Lysine => L-Lysyl-tRNA. ATP + L-Lysine + tRNA(Lys) <=> AMP + Diphosphate + L-Lysyl-tRNA (R03658, EC 6.1.1.6). Catalysed by lysyl-tRNA synthetase, class II: lysS (CHELV3228_0740).
  L-Methionine => L-Methionyl-tRNA. ATP + L-Methionine + tRNA(Met) <=> AMP + Diphosphate + L-Methionyl-tRNA (R03659, EC 6.1.1.10). Catalysed by methionyl-tRNA synthetase: metS (CHELV3228_0924).
  L-Methionyl-tRNA + 10-Formyltetrahydrofolate <=> Tetrahydrofolate + N-Formylmethionyl-tRNA (R03940, EC 2.1.2.9). Catalysed by methionyl-tRNA formyltransferase: fmt (CHELV3228_0059), CHELV3228_0518, CHELV3228_1544.
  L-Phenylalanine => L-Phenylalanyl-tRNA(Phe). ATP + L-Phenylalanine + tRNA(Phe) <=> AMP + Diphosphate + L-Phenylalanyl-tRNA(Phe) (R03660, EC 6.1.1.20). Catalysed by phenylalanyl-tRNA synthetase alpha chain: pheS (CHELV3228_1193); phenylalanyl-tRNA synthetase beta chain: pheT (CHELV3228_1194).
  L-Proline => L-Prolyl-tRNA(Pro). ATP + L-Proline + tRNA(Pro) <=> AMP + Diphosphate + L-Prolyl-tRNA(Pro) (R03661, EC 6.1.1.15). Catalysed by prolyl-tRNA synthetase: proS (CHELV3228_1464).
  L-Serine => L-Seryl-tRNA(Ser). ATP + L-Serine + tRNA(Ser) <=> AMP + Diphosphate + L-Seryl-tRNA(Ser) (R03662, EC 6.1.1.11). Catalysed by seryl-tRNA synthetase: serS (CHELV3228_1598).
  L-Threonine => L-Threonyl-tRNA(Thr). ATP + L-Threonine + tRNA(Thr) <=> AMP + Diphosphate + L-Threonyl-tRNA(Thr) (R03663, EC 6.1.1.3). Catalysed by threonyl-tRNA synthetase: thrS (CHELV3228_0026).
  L-Tryptophan => L-Tryptophanyl-tRNA(Trp). ATP + L-Tryptophan + tRNA(Trp) <=> AMP + Diphosphate + L-Tryptophanyl-tRNA(Trp) (R03664, EC 6.1.1.2). Catalysed by tryptophanyl-tRNA synthetase: trpS (CHELV3228_1599).
  L-Valine => L-Valyl-tRNA(Val). ATP + L-Valine + tRNA(Val) <=> AMP + Diphosphate + L-Valyl-tRNA(Val) (R03665, EC 6.1.1.9). Catalysed by valyl-tRNA synthetase: valS (CHELV3228_0402).
  L-Aspartate => L-Aspartyl-tRNA(Asp). tRNA(Asp) + L-Aspartate + ATP <=> L-Aspartyl-tRNA(Asp) + Diphosphate + AMP (R05577, EC 6.1.1.12). Catalysed by aspartyl-tRNA synthetase: aspS (CHELV3228_0968).
  L-Glutamate => L-Glutamyl-tRNA(Glu). tRNA(Glu) + L-Glutamate + ATP <=> L-Glutamyl-tRNA(Glu) + Diphosphate + AMP (R05578, EC 6.1.1.17, 6.1.1.24). Catalysed by glutamyl-tRNA synthetase: gltX2 (CHELV3228_1589); nondiscriminating glutamyl-tRNA synthetase: gltX1.
  L-Serine => L-Seryl-tRNA(Sec). ATP + L-Serine + tRNA(Sec) <=> AMP + Diphosphate + L-Seryl-tRNA(Sec) (R08218, EC 6.1.1.11). Catalysed by seryl-tRNA synthetase: serS.
  L-Seryl-tRNA(Sec) => L-Selenocysteinyl-tRNA(Sec). L-Seryl-tRNA(Sec) + Selenophosphoric acid <=> L-Selenocysteinyl-tRNA(Sec) + Orthophosphate (R08219, EC 2.9.1.1). Catalysed by L-seryl-tRNA(Ser) seleniumtransferase: selA (CHELV3228_0195).

## Other genes on the map
  CHELV3228_0448: tRNA-Ala [K14218]
  CHELV3228_0146: tRNA-Ala [K14218]
  CHELV3228_1788: tRNA-Ala [K14218]
  CHELV3228_0361: tRNA-Arg [K14219]
  CHELV3228_0171: tRNA-Arg [K14219]
  CHELV3228_1359: tRNA-Arg [K14219]
  CHELV3228_0170: tRNA-Arg [K14219]
  CHELV3228_1169: tRNA-Asn [K14220]
  CHELV3228_0329: tRNA-Asp [K14221]
  CHELV3228_0333: tRNA-Asp [K14221]
  CHELV3228_1774: tRNA-Cys [K14222]
  CHELV3228_0426: tRNA-Gln [K14223]
  CHELV3228_0176: tRNA-Glu [K14224]
  CHELV3228_0331: tRNA-Glu [K14224]
  CHELV3228_0344: tRNA-Gly [K14225]
  CHELV3228_1336: tRNA-Gly [K14225]
  CHELV3228_1772: tRNA-Gly [K14225]
  CHELV3228_0169: tRNA-His [K14226]
  CHELV3228_1787: tRNA-Ile [K14227]
  CHELV3228_0449: tRNA-Ile [K14227]
  CHELV3228_1087: tRNA-Leu [K14228]
  CHELV3228_0172: tRNA-Leu [K14228]
  CHELV3228_1773: tRNA-Leu [K14228]
  CHELV3228_1160: tRNA-Leu [K14228]
  CHELV3228_0332: tRNA-Lys [K14229]
  CHELV3228_0335: tRNA-Lys [K14229]
  CHELV3228_0184: tRNA-Met [K14230]
  CHELV3228_0427: tRNA-Met [K14230]
  CHELV3228_0490: tRNA-Met [K14230]
  CHELV3228_1670: tRNA-Phe [K14231]
  CHELV3228_0168: tRNA-Pro [K14232]
  CHELV3228_0185: tRNA-Ser [K14233]
  CHELV3228_0629: tRNA-Ser [K14233]
  CHELV3228_1775: tRNA-Ser [K14233]
  CHELV3228_0342: tRNA-Thr [K14234]
  CHELV3228_0345: tRNA-Thr [K14234]
  CHELV3228_0348: tRNA-Trp [K14235]
  CHELV3228_0343: tRNA-Tyr [K14236]
  CHELV3228_0330: tRNA-Val [K14237]
  CHELV3228_0145: tRNA-Val [K14237]
  CHELV3228_0334: tRNA-Val [K14237]
  selC (CHELV3228_1735): tRNA-Sec [K14238]
